Organism: Spirodela polyrhiza
Source: MapMan bin assignment (PLAZA 5.0)

Component SMG1 (1):
Spipo2G0119400

Component SMG8 (1):
Spipo17G0045200

Component SMG9 (1):
Spipo11G0012600

MapMan bin: Protein biosynthesis > mRNA quality control > NMD Nonsense-Mediated Decay > SMG1C protein kinase complex
Identifier: 17.3.2.2
Parent bin: Protein biosynthesis > mRNA quality control > NMD Nonsense-Mediated Decay
Child terms with annotated genes: Protein biosynthesis > mRNA quality control > NMD Nonsense-Mediated Decay > SMG1C protein kinase complex > kinase component SMG1 (1); Protein biosynthesis > mRNA quality control > NMD Nonsense-Mediated Decay > SMG1C protein kinase complex > component SMG8 (1); Protein biosynthesis > mRNA quality control > NMD Nonsense-Mediated Decay > SMG1C protein kinase complex > component SMG9 (1)
